Organism: Schrenkiella parvula
Source: MapMan bin assignment (PLAZA 5.0)

Genes assigned to this bin (13):
Sp1g37170, Sp1g38040, Sp1g41140, Sp2g28000, Sp3g11620, Sp3g17970, Sp4g21980, Sp4g23160, Sp5g05980, Sp5g15060, Sp6g18170, Sp6g21250, Sp7g24300

MapMan bin: Protein homeostasis > ubiquitin-proteasome system > ubiquitin-fold protein conjugation > ubiquitin conjugation (ubiquitylation) > ubiquitin-ligase E3 activities > RING-domain E3 ligase activities > RING-H2-class ligase activities > BTL-subclass ligase
Identifier: 19.2.2.1.4.3.3.2
Parent bin: Protein homeostasis > ubiquitin-proteasome system > ubiquitin-fold protein conjugation > ubiquitin conjugation (ubiquitylation) > ubiquitin-ligase E3 activities > RING-domain E3 ligase activities > RING-H2-class ligase activities
